Glycine, serine and threonine metabolism - Paraburkholderia xenovorans LB400
KEGG pathway bxb00260
Organism: Paraburkholderia xenovorans LB400 (Prokaryotes > Bacteria > Betaproteobacteria > Paraburkholderia)
Genes are placed on KEGG's reference pathway by orthology. The organism may not use every step.
Class: Metabolism > Amino acid metabolism

Serine is derived from 3-phospho-D-glycerate, an intermediate of glycolysis, and glycine is derived from serine. Threonine is an essential amino acid, which animals cannot synthesize. In bacteria and plants, threonine is derived from aspartate.

Betaine degradation, bacteria, betaine => pyruvate (module M00975, complete in this genome):
(1) Betaine => N,N-Dimethylglycine. Betaine + NADH + H+ + Oxygen <=> N,N-Dimethylglycine + NAD+ + Formaldehyde + H2O (R13016, EC 1.14.13.251). Catalysed by glycine betaine monooxygenase A: DR64_6881; glycine betaine monooxygenase B: DR64_6880.
(2) N,N-Dimethylglycine => Sarcosine. N,N-Dimethylglycine + 2 Oxidized ferredoxin + H2O <=> Sarcosine + Formaldehyde + 2 Reduced ferredoxin + 2 H+ (R13028, EC 1.5.7.3). Catalysed by N,N-dimethylglycine/sarcosine dehydrogenase: DR64_6885; N,N-dimethylglycine/sarcosine dehydrogenase ferredoxin subunit: DR64_6884; N,N-dimethylglycine/sarcosine catabolism electron transfer flavoprotein subunit alpha: DR64_6883; N,N-dimethylglycine/sarcosine catabolism electron transfer flavoprotein subunit beta: DR64_6882.
(3) Sarcosine => Glycine. Sarcosine + H2O + Oxygen <=> Glycine + Formaldehyde + Hydrogen peroxide (R00610, EC 1.5.3.1). Catalysed by sarcosine oxidase, subunit alpha: DR64_6901; sarcosine oxidase, subunit beta: DR64_6903; sarcosine oxidase, subunit delta: soxD (DR64_6902); sarcosine oxidase, subunit gamma: DR64_6900. Alternatively: Sarcosine + Tetrahydrofolate + Oxygen <=> Glycine + 5,10-Methylenetetrahydrofolate + Hydrogen peroxide (R12967, EC 1.5.3.24). Catalysed by sarcosine oxidase, subunit alpha: DR64_6901; sarcosine oxidase, subunit beta: DR64_6903; sarcosine oxidase, subunit delta: soxD; sarcosine oxidase, subunit gamma: DR64_6900. Alternatively: Sarcosine + 2 Oxidized ferredoxin + H2O <=> Glycine + Formaldehyde + 2 Reduced ferredoxin + 2 H+ (R13029, EC 1.5.7.3). Catalysed by N,N-dimethylglycine/sarcosine dehydrogenase: DR64_6885; N,N-dimethylglycine/sarcosine dehydrogenase ferredoxin subunit: DR64_6884; N,N-dimethylglycine/sarcosine catabolism electron transfer flavoprotein subunit alpha: DR64_6883; N,N-dimethylglycine/sarcosine catabolism electron transfer flavoprotein subunit beta: DR64_6882.
(4) Glycine <=> L-Serine. 5,10-Methylenetetrahydrofolate + Glycine + H2O <=> Tetrahydrofolate + L-Serine (R00945, EC 2.1.2.1). Catalysed by glycine hydroxymethyltransferase: DR64_1590, glyA2 (DR64_6888).
(5) L-Serine => Pyruvate. L-Serine <=> Pyruvate + Ammonia (R00220, EC 4.3.1.17, 4.3.1.19). Catalysed by L-serine dehydratase: DR64_2231, DR64_5439, DR64_6904; threonine dehydratase: ilvA (DR64_1731), ilvA (DR64_4195), psdht (DR64_18), eutB (DR64_8369).

Threonine biosynthesis, aspartate => homoserine => threonine (module M00018, complete in this genome):
(1) L-Aspartate => 4-Phospho-L-aspartate. ATP + L-Aspartate <=> ADP + 4-Phospho-L-aspartate (R00480, EC 2.7.2.4). Catalysed by aspartate kinase: DR64_3788.
(2) 4-Phospho-L-aspartate => L-Aspartate 4-semialdehyde. L-Aspartate 4-semialdehyde + Orthophosphate + NADP+ <=> 4-Phospho-L-aspartate + NADPH + H+ (R02291, EC 1.2.1.11). Catalysed by aspartate-semialdehyde dehydrogenase: asd (DR64_5215).
(3) L-Aspartate 4-semialdehyde <=> L-Homoserine. L-Homoserine + NAD+ <=> L-Aspartate 4-semialdehyde + NADH + H+ (R01773, EC 1.1.1.3). Catalysed by homoserine dehydrogenase: DR64_85. Alternatively: L-Homoserine + NADP+ <=> L-Aspartate 4-semialdehyde + NADPH + H+ (R01775, EC 1.1.1.3). Catalysed by homoserine dehydrogenase: DR64_85.
(4) L-Homoserine => O-Phospho-L-homoserine. ATP + L-Homoserine <=> ADP + O-Phospho-L-homoserine (R01771, EC 2.7.1.39). Catalysed by homoserine kinase type II: thrB (DR64_5169).
(5) O-Phospho-L-homoserine => L-Threonine. O-Phospho-L-homoserine + H2O <=> L-Threonine + Orthophosphate (R01466, EC 4.2.3.1). Catalysed by threonine synthase: thrC (DR64_84).

Ectoine degradation, ectoine => aspartate (module M00919, complete in this genome):
(1) Ectoine => N(alpha)-Acetyl-L-2,4-diaminobutyrate. Ectoine + H2O <=> N(alpha)-Acetyl-L-2,4-diaminobutyrate (R09800, EC 3.5.4.44). Catalysed by ectoine hydrolase: eutD (DR64_8362).
(2) N(alpha)-Acetyl-L-2,4-diaminobutyrate => L-2,4-Diaminobutanoate. N(alpha)-Acetyl-L-2,4-diaminobutyrate + H2O <=> L-2,4-Diaminobutanoate + Acetate (R09801, EC 3.5.1.125). Catalysed by N2-acetyl-L-2,4-diaminobutanoate deacetylase: eutE (DR64_8367).
(3) L-2,4-Diaminobutanoate => L-Aspartate 4-semialdehyde. L-Glutamate + L-Aspartate 4-semialdehyde <=> 2-Oxoglutarate + L-2,4-Diaminobutanoate (R06977, EC 2.6.1.76). Catalysed by L-2,4-diaminobutyrate transaminase: DR64_8364.
(4) L-Aspartate 4-semialdehyde => L-Aspartate. L-Aspartate 4-semialdehyde + NAD+ + H2O <=> L-Aspartate + NADH + H+ (R09805, EC 1.2.1.-). Catalysed by aspartate-semialdehyde dehydrogenase: DR64_8365.

Serine biosynthesis, glycerate-3P => serine (module M00020, complete in this genome):
(1) 3-Phospho-D-glycerate <=> 3-Phosphonooxypyruvate. 3-Phospho-D-glycerate + NAD+ <=> 3-Phosphonooxypyruvate + NADH + H+ (R01513, EC 1.1.1.95). Catalysed by D-3-phosphoglycerate dehydrogenase / 2-oxoglutarate reductase: DR64_2097.
(2) 3-Phosphonooxypyruvate <=> O-Phospho-L-serine. O-Phospho-L-serine + 2-Oxoglutarate <=> 3-Phosphonooxypyruvate + L-Glutamate (R04173, EC 2.6.1.52). Catalysed by phosphoserine aminotransferase: serC (DR64_3137).
(3) O-Phospho-L-serine => L-Serine. O-Phospho-L-serine + H2O <=> L-Serine + Orthophosphate (R00582, EC 3.1.3.3). Catalysed by phosphoserine phosphatase: serB (DR64_35).

Betaine biosynthesis, choline => betaine (module M00555, complete in this genome):
(1) Choline => Betaine aldehyde. Choline + Acceptor <=> Betaine aldehyde + Reduced acceptor (R01025, EC 1.1.99.1). Catalysed by choline dehydrogenase: betA (DR64_6895).
(2) Betaine aldehyde => Betaine. Betaine aldehyde + NAD+ + H2O <=> Betaine + NADH + 2 H+ (R02565, EC 1.2.1.8). Catalysed by betaine-aldehyde dehydrogenase: betB (DR64_6894). Alternatively: Betaine aldehyde + NADP+ + H2O <=> Betaine + NADPH + 2 H+ (R02566, EC 1.2.1.8). Catalysed by betaine-aldehyde dehydrogenase: betB.

Glycine cleavage system (module M00621, complete in this genome):
(1) Glycine + Lipoylprotein <=> [Protein]-S8-aminomethyldihydrolipoyllysine + CO2 (R03425, EC 1.4.4.2). Catalysed by glycine cleavage system P protein (glycine dehydrogenase): gcvP (DR64_2233).
(2) [Protein]-S8-aminomethyldihydrolipoyllysine + Tetrahydrofolate <=> Dihydrolipoylprotein + 5,10-Methylenetetrahydrofolate + Ammonia (R04125, EC 2.1.2.10). Catalysed by glycine cleavage system T protein (aminomethyltransferase): gcvT (DR64_2235).
(3) Dihydrolipoylprotein => Lipoylprotein. Dihydrolipoylprotein + NAD+ <=> Lipoylprotein + NADH + H+ (R03815, EC 1.8.1.4). Catalysed by dihydrolipoyl dehydrogenase: lpdA (DR64_3704), lpd3 (DR64_5912), lpdA (DR64_492), lpdA (DR64_7594).
(4) From the substrate of step 2: Glycine + Tetrahydrofolate => Ammonia + 5,10-Methylenetetrahydrofolate. Glycine + Tetrahydrofolate + NAD+ <=> 5,10-Methylenetetrahydrofolate + Ammonia + CO2 + NADH + H+ (R01221, EC 1.4.1.27). Catalysed by glycine cleavage system P protein (glycine dehydrogenase): gcvP; dihydrolipoyl dehydrogenase: lpdA, lpd3; glycine cleavage system T protein (aminomethyltransferase): gcvT; glycine cleavage system H protein: gcvH (DR64_2234).

Further reactions:
5-Hydroxyectoine <=> (2S,3S)-2-Acetamido-3-hydroxy-4-aminobutyrate. 5-Hydroxyectoine + H2O <=> (2S,3S)-2-Acetamido-3-hydroxy-4-aminobutyrate (R13638, EC 3.5.4.44). Catalysed by ectoine hydrolase: eutD.
(2S,3S)-2-Acetamido-3-hydroxy-4-aminobutyrate => 4-Amino-L-allothreonine. (2S,3S)-2-Acetamido-3-hydroxy-4-aminobutyrate + H2O <=> 4-Amino-L-allothreonine + Acetate (R13639, EC 3.5.1.125). Catalysed by N2-acetyl-L-2,4-diaminobutanoate deacetylase: eutE.
L-Threonine <=> Glycine. L-Threonine <=> Glycine + Acetaldehyde (R00751, EC 4.1.2.48). Catalysed by threonine aldolase: DR64_4534, ltaE (DR64_3475).
Glycine <=> L-2-Amino-3-oxobutanoic acid. Acetyl-CoA + Glycine <=> CoA + L-2-Amino-3-oxobutanoic acid (R00371, EC 2.3.1.29). Catalysed by glycine C-acetyltransferase: kbl (DR64_5350).
Aminoacetone => Methylglyoxal. Aminoacetone + H2O + Oxygen <=> Methylglyoxal + Ammonia + Hydrogen peroxide (R02529, EC 1.4.3.4). Catalysed by monoamine oxidase: DR64_6842.
Glycine <=> Glyoxylate. Glycine + 2-Oxoglutarate <=> Glyoxylate + L-Glutamate (R00372, EC 2.6.1.44). Catalysed by alanine-glyoxylate transaminase / serine-glyoxylate transaminase / serine-pyruvate transaminase: DR64_5330.
Glycine <=> L-Allothreonine. L-Allothreonine <=> Glycine + Acetaldehyde (R06171, EC 4.1.2.48). Catalysed by threonine aldolase: DR64_4534, ltaE.
L-Allothreonine => L-2-Amino-3-oxobutanoic acid. L-Allothreonine + NADP+ <=> L-2-Amino-3-oxobutanoic acid + NADPH + H+ (R10851, EC 1.1.1.381). Catalysed by 3-hydroxy acid dehydrogenase / malonic semialdehyde reductase: ydfG (DR64_1591).
L-Threonine => 2-Oxobutanoate. L-Threonine <=> 2-Oxobutanoate + Ammonia (R00996, EC 4.3.1.19). Catalysed by threonine dehydratase: ilvA, psdht, eutB.
L-Threonine => L-2-Amino-3-oxobutanoic acid. L-Threonine + NAD+ <=> L-2-Amino-3-oxobutanoic acid + NADH + H+ (R01465, EC 1.1.1.103). Catalysed by threonine 3-dehydrogenase: tdh (DR64_5349).
L-Serine <=> Hydroxypyruvate. L-Serine + Pyruvate <=> Hydroxypyruvate + L-Alanine (R00585, EC 2.6.1.51). Catalysed by alanine-glyoxylate transaminase / serine-glyoxylate transaminase / serine-pyruvate transaminase: DR64_5330.
L-Serine <=> Glycine. L-Serine + Glyoxylate <=> Hydroxypyruvate + Glycine (R00588, EC 2.6.1.45). Catalysed by alanine-glyoxylate transaminase / serine-glyoxylate transaminase / serine-pyruvate transaminase: DR64_5330.
L-Serine <=> D-Serine (R00589, EC 5.1.1.10). Catalysed by amino-acid racemase: DR64_3691.
L-Serine => Phosphatidylserine. CDP-diacylglycerol + L-Serine <=> CMP + Phosphatidylserine (R01800, EC 2.7.8.8). Catalysed by CDP-diacylglycerol---serine O-phosphatidyltransferase: pssA (DR64_929).
L-Serine => L-Tryptophan. L-Serine + Indoleglycerol phosphate <=> L-Tryptophan + D-Glyceraldehyde 3-phosphate + H2O (R02722, EC 4.2.1.20). Catalysed by tryptophan synthase alpha chain: trpA (DR64_5209); tryptophan synthase beta chain: trpB (DR64_5211).
D-Glycerate <=> Hydroxypyruvate. D-Glycerate + NAD+ <=> Hydroxypyruvate + NADH + H+ (R01388, EC 1.1.1.29, 1.1.1.81). Catalysed by glycerate dehydrogenase: hprA (DR64_6305); glyoxylate/hydroxypyruvate/2-ketogluconate reductase: DR64_3218, DR64_4141; glyoxylate/hydroxypyruvate reductase: DR64_1946, DR64_6797, DR64_7279, DR64_7724.
D-Glycerate <=> Hydroxypyruvate. D-Glycerate + NADP+ <=> Hydroxypyruvate + NADPH + H+ (R01392, EC 1.1.1.79, 1.1.1.81). Catalysed by glyoxylate/hydroxypyruvate/2-ketogluconate reductase: DR64_3218, DR64_4141; glyoxylate/hydroxypyruvate reductase: DR64_1946, DR64_6797, DR64_7279, DR64_7724.
D-Glycerate => 2-Phospho-D-glycerate. D-Glycerate + ATP <=> 2-Phospho-D-glycerate + ADP (R08572, EC 2.7.1.165). Catalysed by glycerate 2-kinase: DR64_1.
2-Phospho-D-glycerate <=> 3-Phospho-D-glycerate (R01518, EC 5.4.2.11). Catalysed by 2,3-bisphosphoglycerate-dependent phosphoglycerate mutase: gpmA (DR64_6303), gpmA (DR64_1859); 2,3-bisphosphoglycerate-dependent phosphoglycerate mutase: DR64_2781.

Compounds on the reference map, across all species:
CO2; Ammonia; Pyruvate; Glycine; Glyoxylate; L-Aspartate; L-Serine; L-Tryptophan; L-Cysteine; Tetrahydrofolate; 2-Oxobutanoate; Choline; 5,10-Methylenetetrahydrofolate; Hydroxypyruvate; L-Threonine; 3-Phospho-D-glycerate; Sarcosine; D-Glycerate; L-Homoserine; Creatine; 5-Aminolevulinate; L-Aspartate 4-semialdehyde; Methylglyoxal; Betaine aldehyde; Guanidinoacetate; 2-Phospho-D-glycerate; Betaine; D-Serine; 1,3-Diaminopropane; O-Phospho-L-serine; N,N-Dimethylglycine; O-Phospho-L-homoserine; [Protein]-S8-aminomethyldihydrolipoyllysine; Aminoacetone; Lipoylprotein; L-Cystathionine; Phosphatidylserine; Dihydrolipoylprotein; 4-Phospho-L-aspartate; (R)-1-Aminopropan-2-ol; 3-Phosphonooxypyruvate; L-2,4-Diaminobutanoate; L-2-Amino-3-oxobutanoic acid; L-Allothreonine; Ectoine; N(gamma)-Acetyldiaminobutyrate; 5-Hydroxyectoine; N(alpha)-Acetyl-L-2,4-diaminobutyrate

Modules complete in this genome:
Serine biosynthesis, glycerate-3P => serine (M00020)
Threonine biosynthesis, aspartate => homoserine => threonine (M00018)
Betaine biosynthesis, choline => betaine (M00555)
Glycine cleavage system (M00621)
Betaine degradation, bacteria, betaine => pyruvate (M00975)
Ectoine degradation, ectoine => aspartate (M00919)

Related pathways:
Glycolysis / Gluconeogenesis; Citrate cycle (TCA cycle); Purine metabolism; Alanine, aspartate and glutamate metabolism; Cysteine and methionine metabolism; Valine, leucine and isoleucine biosynthesis; Lysine biosynthesis; Arginine and proline metabolism; Cyanoamino acid metabolism; D-Amino acid metabolism; Glycerophospholipid metabolism; Sphingolipid metabolism; Pyruvate metabolism; Glyoxylate and dicarboxylate metabolism; Propanoate metabolism; Methane metabolism; Porphyrin metabolism; Sulfur metabolism
